L-cysteine biosynthesis in Thrips palmi

Class: Amino-acid biosynthesis. Proteins placed by automatic annotation (unreviewed entries).

Sub-pathway: L-cysteine from L-homocysteine and L-serine
Step 1 of 2: cystathionine beta-synthase (EC 4.2.1.22). Genes: LOC117640651 (A0A6P8Y9B6), LOC117640650 (A0A6P8ZIB3)
  L-homocysteine + L-serine = L,L-cystathionine + H2O [RHEA:10112]

Not placed at a step:
Other members. Genes: LOC117645419 (A0A6P8YNI1)
